Organism: Capsella grandiflora. PlantSEED functional roles with their genes and reactions; genes were assigned by protein similarity to curated Arabidopsis enzymes.

5-methyltetrahydropteroyltriglutamate--homocysteine methyltransferase (EC 2.1.1.14)
  genes: Cagra.2098s0010.1, Cagra.10304s0012.1, Cagra.6254s0036.1
  Homocysteine + 5-Methyltetrahydropteroyltri-L-glutamate => L-Methionine + tetrahydropteroyl tri-L-glutamate
  Homocysteine + 5-Methyltetrahydrofolate => L-Methionine + Tetrahydrofolate
Dihydrofolate reductase (EC 1.5.1.3)
  genes: Cagra.2350s0006.1, Cagra.0808s0008.1, Cagra.7793s0004.1
  NADP + Tetrahydrofolate <=> NADPH + H+ + Dihydrofolate
5,10-methylenetetrahydrofolate reductase (EC 1.5.1.20)
  genes: Cagra.1517s0045.1, Cagra.3527s0051.1
  NAD + 5-Methyltetrahydrofolate <=> NADH + H+ + 5-10-Methylenetetrahydrofolate
Serine hydroxymethyltransferase (EC 2.1.2.1)
  genes: Cagra.5414s0060.1, Cagra.1707s0017.1, Cagra.3339s0001.1, Cagra.3568s0005.1, Cagra.13370s0001.1, Cagra.2471s0040.1, Cagra.6999s0001.1
  H2O + Glycine + 5-10-Methylenetetrahydrofolate <=> L-Serine + Tetrahydrofolate
Formate--tetrahydrofolate ligase (EC 6.3.4.3)
  genes: Cagra.7055s0013.1
  ATP + Formate + Tetrahydrofolate <=> ADP + Phosphate + 10-Formyltetrahydrofolate
  ADP + Phosphate + FORMYL-THF-GLU-N <=> ATP + Formate + THF-GLU-N
Methenyltetrahydrofolate cyclohydrolase (EC 3.5.4.9)
  genes: Cagra.2692s0024.1, Cagra.0430s0059.1, Cagra.6594s0002.1
  H2O + 5-10-Methenyltetrahydrofolate <=> H+ + 10-Formyltetrahydrofolate
  H2O + CPD-5727 <=> FORMYL-THF-GLU-N
Methylenetetrahydrofolate dehydrogenase (NADP+) (EC 1.5.1.5)
  genes: Cagra.2692s0024.1, Cagra.0430s0059.1, Cagra.6594s0002.1
  NADP + 5-10-Methylenetetrahydrofolate <=> NADPH + 5-10-Methenyltetrahydrofolate
5,10-methenyltetrahydrofolate to 5-formyltetrahydrofolate hydrolase
  genes: Cagra.5414s0060.1, Cagra.1707s0017.1, Cagra.3339s0001.1, Cagra.3568s0005.1, Cagra.13370s0001.1, Cagra.2471s0040.1, Cagra.6999s0001.1
  H2O + 5-10-Methenyltetrahydrofolate <=> H+ + 5-Formyltetrahydrofolate
5-formyltetrahydrofolate cyclo-ligase (EC 6.3.3.2)
  genes: Cagra.1535s0003.1
  ATP + 5-Formyltetrahydrofolate => ADP + Phosphate + 5-10-Methenyltetrahydrofolate
Aminomethyltransferase (glycine cleavage system T protein) (EC 2.1.2.10)
  genes: Cagra.0568s0094.1
  NAD + Glycine + Tetrahydrofolate <=> NADH + CO2 + NH3 + 5-10-Methylenetetrahydrofolate
Dihydrolipoamide dehydrogenase of glycine cleavage system, L protein (EC 1.8.1.4)
  genes: Cagra.10348s0003.1, Cagra.4396s0030.1
  NAD + Glycine + Tetrahydrofolate <=> NADH + CO2 + NH3 + 5-10-Methylenetetrahydrofolate
Glycine cleavage system H protein
  genes: Cagra.0993s0045.1, Cagra.7865s0010.1, Cagra.0993s0021.1, Cagra.0263s0010.1
  NAD + Glycine + Tetrahydrofolate <=> NADH + CO2 + NH3 + 5-10-Methylenetetrahydrofolate
Glycine dehydrogenase [decarboxylating] (glycine cleavage system P protein) (EC 1.4.4.2)
  genes: Cagra.3997s0002.1, Cagra.4093s0031.1
  NAD + Glycine + Tetrahydrofolate <=> NADH + CO2 + NH3 + 5-10-Methylenetetrahydrofolate
Thymidylate synthase (EC 2.1.1.45)
  genes: Cagra.2350s0006.1, Cagra.0808s0008.1, Cagra.7793s0004.1
  5-10-Methylenetetrahydrofolate + dUMP => dTMP + Dihydrofolate

PlantSEED subsystem: Folate-mediated one-carbon metabolism.
Class: Cofactors
MetaCyc pathways covered: folate transformations II